Clusters of the STRING functional association network
Organism: Moritella viscosa
Each line gives the genes, then the name.

MVIS_0962, MVIS_1798, MVIS_1799, feoB, MVIS_1801 -> Ferrous iron transmembrane transporter activity, and Transcriptional repressor, C-terminal
MVIS_0520, nqrA, nqrB, nqrC, nqrD, nqrE, nqrF, MVIS_0608, MVIS_0609, MVIS_1394, MVIS_1395, MVIS_1396, MVIS_1397, MVIS_1398, MVIS_1426, MVIS_1596, MVIS_1647, MVIS_1650, MVIS_1735, MVIS_2032, MVIS_2033, MVIS_2118, nirC, MVIS_2536, rnfA, rnfB, rnfC, rnfD, rnfG, rnfE, MVIS_3186, MVIS_3810, MVIS_3988, MVIS_3989, MVIS_3990, MVIS_4221, MVIS_4329 -> Mixed, incl. Translocase, and Response to host
nqrA, nqrB, nqrC, nqrD, nqrE, nqrF, MVIS_0608, MVIS_0609, MVIS_2536, rnfA, rnfB, rnfC, rnfD, rnfG, rnfE -> Translocase
nqrA, nqrB, nqrC, nqrD, nqrE -> Ubiquinone
rnfA, rnfB, rnfC, rnfD, rnfG, rnfE -> NqrDE/RnfAE, and 4Fe-4S binding domain
MVIS_0520, MVIS_1394, MVIS_1426, MVIS_1596, MVIS_1647, MVIS_1650, MVIS_1735, MVIS_2032, MVIS_2033, MVIS_2118, nirC, MVIS_3186, MVIS_3810, MVIS_3988, MVIS_3989, MVIS_3990, MVIS_4221, MVIS_4329 -> Mixed, incl. Response to host, and Sulfate permease family
MVIS_1394, MVIS_1426, MVIS_1596, MVIS_1735, MVIS_2118, nirC, MVIS_3186, MVIS_3810, MVIS_3988, MVIS_3989, MVIS_3990, MVIS_4329 -> Mixed, incl. Response to host, and Sulfate permease family
MVIS_1394, MVIS_1426, MVIS_1735, MVIS_2118, MVIS_3186, MVIS_3988 -> Response to host, and Sulfate permease family
MVIS_0520, MVIS_1647, MVIS_2032, MVIS_2033, MVIS_4221 -> Mixed, incl. Lon protease, N-terminal domain, and Regulation of catabolic process
flhA, flhB, fliR, fliQ, fliP, fliN, fliEL, fliF, fliG, fliH, fliI, flgA, flgB, flgC, flgD, flgE, flgF, flgG, flgH, flgI, flgJ, fliK, fliL, lafT, MVIS_0779, flhA-2, flhB-2, fliR-2, fliQ-2, fliP-2, fliO, fliN-2, fliM-2, fliL-2, fliK-2, fliJ-2, fliI-2, fliH-2, fliG-2, fliF-2, fliE, flgL-2, flgK-2, flgJ-2, flgI-2, flgH-2, flgG-2, flgF-2, flgE-2, flgD-2, flgC-2, flgB-2, flgA-2, motB, motA -> Flagellar assembly
flhA, flhB, fliR, fliQ, fliP, fliN, fliEL, fliF, fliG, fliH, fliI, flgA, flgB, flgC, flgD, flgE, flgF, flgG, flgH, flgI, flgJ, flhA-2, flhB-2, fliR-2, fliQ-2, fliP-2, fliO, fliN-2, fliM-2, fliL-2, fliK-2, fliJ-2, fliI-2, fliH-2, fliG-2, fliF-2, fliE, flgL-2, flgK-2, flgJ-2, flgI-2, flgH-2, flgG-2, flgF-2, flgE-2, flgD-2, flgC-2, flgB-2, flgA-2 -> Flagellar assembly
flhA, flhB, fliR, fliQ, fliP, fliN, fliEL, fliF, fliG, fliH, fliI, flhA-2, flhB-2, fliR-2, fliQ-2, fliP-2, fliO, fliN-2, fliM-2, fliL-2, fliK-2, fliJ-2, fliI-2, fliH-2, fliG-2, fliF-2, fliE -> Cytoskeletal motor activity, and Bacterial-type flagellum organization
flhA, flhB, fliR, fliQ, fliP, fliN, fliEL, fliF, fliG, fliH, fliI, flhA-2, flhB-2, fliR-2, fliQ-2, fliP-2, fliN-2, fliM-2 -> Bacterial flagellum protein export, and Cytoskeletal motor activity
flhA, flhB, fliR, fliQ, fliP, fliN, flhA-2, flhB-2, fliR-2, fliQ-2, fliP-2, fliN-2, fliM-2 -> Bacterial flagellum protein export, and SpoA-like superfamily
flhB-2, fliR-2, fliQ-2, fliP-2, fliN-2, fliM-2 -> SpoA-like superfamily, and Bacterial flagellum protein export
flhB, fliR, fliQ, fliP, fliN -> Bacterial flagellum protein export, and Flagellar motor switch FliN
fliEL, fliF, fliG, fliH, fliI -> Cytoskeletal motor activity
fliJ-2, fliI-2, fliH-2, fliG-2, fliF-2, fliE -> Cytoskeletal motor activity
flgA, flgB, flgC, flgD, flgE, flgF, flgG, flgH, flgI, flgJ, flgL-2, flgK-2, flgJ-2, flgI-2, flgH-2, flgG-2, flgF-2, flgE-2, flgD-2, flgC-2, flgB-2, flgA-2 -> Flagellar basal body rod protein, N-terminal, and Bacterial-type flagellum basal body, distal rod
flgB, flgC, flgD, flgE, flgF, flgG, flgH, flgI, flgI-2, flgH-2, flgG-2, flgF-2, flgE-2, flgD-2, flgC-2, flgB-2 -> Bacterial-type flagellum basal body, rod, and Flagellar hook-basal body protein, FlgE/F/G
flgB, flgC, flgD, flgE, flgF -> Flagella basal body rod protein
alaS, aspS, valS, glyQ, glyS -> glycyl-tRNA aminoacylation, and DHHA1 domain
flgI-2, flgH-2, flgG-2, flgF-2, flgE-2, flgD-2, flgC-2, flgB-2 -> Bacterial-type flagellum basal body, rod, and Flagellar hook-basal body protein, FlgE/F/G
fliK, fliL, lafT, MVIS_0779, motB, motA -> Motility protein A-like, and Motility protein B-like, N-terminal domain
flgN, flgK, flgL, flaF, fliD, fliS, lafS, flaJ, fliD-2, flaG, flaC, flgM-2, flgN-2 -> Mixed, incl. Secreted, and FlgN protein
flgK, flgL, flaF, fliD, fliS -> Bacterial-type flagellum hook, and Flagellar protein FliS
MVIS_0070, MVIS_0071, cheA, cheR, MVIS_0166, MVIS_0736, MVIS_0825, MVIS_0914, MVIS_1014, MVIS_1085, MVIS_1146, MVIS_1150, MVIS_1212, MVIS_1519, MVIS_2095, MVIS_2100, MVIS_2350, MVIS_2440, MVIS_2441, MVIS_2442, MVIS_2491, MVIS_2753, MVIS_2759, MVIS_2886, mcp4, MVIS_3179, MVIS_3196, cheW, MVIS_3321, cheB, cheA-2, cheZ, cheY, cheR-2, cheV, MVIS_3855, MVIS_3885, MVIS_4036 -> Bacterial chemotaxis
MVIS_0070, MVIS_0071, cheA, cheR, MVIS_0166, MVIS_0736, MVIS_0825, MVIS_0914, MVIS_1014, MVIS_1085, MVIS_1146, MVIS_1150, MVIS_1519, MVIS_2100, MVIS_2350, MVIS_2491, MVIS_2753, MVIS_2759, MVIS_2886, mcp4, MVIS_3179, MVIS_3196, cheW, MVIS_3321, cheB, cheA-2, cheZ, cheY, cheR-2, cheV, MVIS_3855, MVIS_3885, MVIS_4036 -> Bacterial chemotaxis
MVIS_0070, MVIS_0071, cheA, cheR, MVIS_0166, MVIS_0736, MVIS_0825, MVIS_0914, MVIS_1014, MVIS_1150, MVIS_1519, MVIS_2100, MVIS_2350, MVIS_2491, MVIS_2759, MVIS_2886, MVIS_3196, cheW, MVIS_3321, cheB, cheA-2, cheZ, cheY, cheR-2, cheV, MVIS_3855, MVIS_3885, MVIS_4036 -> Bacterial chemotaxis
MVIS_0070, MVIS_0071, cheA, cheR, MVIS_0166, MVIS_0825, MVIS_0914, MVIS_1150, MVIS_2100, MVIS_2491, MVIS_2759, MVIS_2886, cheW, MVIS_3321, cheB, cheA-2, cheZ, cheY, cheR-2, cheV, MVIS_3855, MVIS_3885, MVIS_4036 -> Bacterial chemotaxis
MVIS_0070, MVIS_0071, cheA, cheR, MVIS_0825, MVIS_0914, MVIS_1150, MVIS_2100, MVIS_2491, MVIS_2886, cheW, MVIS_3321, cheB, cheA-2, cheZ, cheY, cheR-2, cheV -> CheW-like domain, and Bacterial chemotaxis
MVIS_0070, MVIS_0071, cheA, MVIS_0825, MVIS_2100, MVIS_2886, cheW, MVIS_3321, cheB, cheA-2, cheZ, cheY, cheV -> CheW-like domain, and Chemotaxis
MVIS_0070, MVIS_0071, cheA, MVIS_0825, MVIS_2100, cheA-2 -> CheW-like domain, and CHASE3 domain
cheW, MVIS_3321, cheB, cheZ, cheY -> CheW-like domain, and Protein phosphatase
secE, ffh, yajC, secD, secF, secF-2, secD-2, secG, ftsY, secB, oxaA -> Protein export
secE, ffh, secG, ftsY, oxaA -> SRP54-type protein, helical bundle domain, and Protein export
MVIS_0204, MVIS_0244, MVIS_0516, MVIS_0524, MVIS_0561, MVIS_0793, MVIS_0799, MVIS_0909, MVIS_0937, MVIS_0938, MVIS_0939, MVIS_0940, MVIS_0976, MVIS_0978, MVIS_0988, MVIS_1010, MVIS_1077, MVIS_1203, MVIS_1215, MVIS_1318, MVIS_1358, MVIS_1554, MVIS_1709, MVIS_1895, MVIS_1969, MVIS_2031, MVIS_2114, MVIS_2178, MVIS_2531, MVIS_2533, MVIS_2685, MVIS_2781, MVIS_2842, MVIS_2869, MVIS_2945, MVIS_3053, MVIS_3109, MVIS_3121, MVIS_3475, arcB-2, MVIS_3506, MVIS_3518, MVIS_3798, MVIS_3806, MVIS_3867, MVIS_3968, MVIS_3969, MVIS_4032, MVIS_4148, MVIS_4253, MVIS_4350 -> GGDEF domain, and Signal transduction histidine kinase, dimerisation/phosphoacceptor domain
MVIS_0204, MVIS_0244, MVIS_0516, MVIS_0524, MVIS_0561, MVIS_0793, MVIS_0799, MVIS_0909, MVIS_0940, MVIS_0976, MVIS_0978, MVIS_0988, MVIS_1010, MVIS_1077, MVIS_1203, MVIS_1215, MVIS_1318, MVIS_1358, MVIS_1554, MVIS_1709, MVIS_1895, MVIS_1969, MVIS_2031, MVIS_2114, MVIS_2178, MVIS_2531, MVIS_2533, MVIS_2685, MVIS_2781, MVIS_2842, MVIS_2869, MVIS_2945, MVIS_3053, MVIS_3109, MVIS_3121, MVIS_3475, arcB-2, MVIS_3506, MVIS_3518, MVIS_3798, MVIS_3806, MVIS_3867, MVIS_4032, MVIS_4148, MVIS_4253, MVIS_4350 -> GGDEF domain, and HD-GYP domain
MVIS_0204, MVIS_0244, MVIS_0524, MVIS_0793, MVIS_0799, MVIS_0909, MVIS_0940, MVIS_0976, MVIS_0978, MVIS_0988, MVIS_1010, MVIS_1077, MVIS_1203, MVIS_1318, MVIS_1358, MVIS_1554, MVIS_1709, MVIS_1895, MVIS_1969, MVIS_2031, MVIS_2114, MVIS_2178, MVIS_2531, MVIS_2533, MVIS_2685, MVIS_2781, MVIS_2842, MVIS_2945, MVIS_3053, MVIS_3109, MVIS_3475, arcB-2, MVIS_3506, MVIS_3518, MVIS_3798, MVIS_3806, MVIS_3867, MVIS_4032, MVIS_4148, MVIS_4253, MVIS_4350 -> GGDEF domain, and Signal transduction histidine kinase, dimerisation/phosphoacceptor domain
MVIS_0204, MVIS_0244, MVIS_0793, MVIS_0799, MVIS_0909, MVIS_0940, MVIS_0976, MVIS_0978, MVIS_0988, MVIS_1010, MVIS_1077, MVIS_1203, MVIS_1358, MVIS_1554, MVIS_1895, MVIS_1969, MVIS_2031, MVIS_2114, MVIS_2178, MVIS_2531, MVIS_2685, MVIS_2781, MVIS_2842, MVIS_2945, MVIS_3053, MVIS_3109, MVIS_3475, arcB-2, MVIS_3506, MVIS_3798, MVIS_4032, MVIS_4148, MVIS_4253, MVIS_4350 -> GGDEF domain, and Signal transduction histidine kinase, dimerisation/phosphoacceptor domain
